# Chloroalkane and chloroalkene degradation - Brucella abortus 2308
KEGG pathway bmf00625
Organism: Brucella abortus 2308 (Prokaryotes > Bacteria > Alphaproteobacteria > Brucella)
Genes are placed on KEGG's reference pathway by orthology. The organism may not use every step.
Class: Metabolism > Xenobiotics biodegradation and metabolism

Reactions:
* Chloroacetaldehyde => Chloroacetic acid. Chloroacetaldehyde + NAD+ + H2O <=> Chloroacetic acid + NADH + H+ (R05286, EC 1.2.1.3). Catalysed by aldehyde dehydrogenase (NAD+): BAB2_0976, BAB2_0566.
* Chloroacetic acid => Glycolate. Chloroacetic acid + H2O <=> Glycolate + Hydrochloric acid (R05287, EC 3.8.1.2). Catalysed by 2-haloacid dehalogenase: BAB1_0517, BAB1_0590.
* trans-3-Chloro-2-propene-1-ol => trans-3-Chloroallyl aldehyde. trans-3-Chloro-2-propene-1-ol + NAD+ <=> trans-3-Chloroallyl aldehyde + NADH + H+ (R05233, EC 1.1.1.1). Catalysed by alcohol dehydrogenase: BAB2_0506, BAB1_0871; S-(hydroxymethyl)glutathione dehydrogenase / alcohol dehydrogenase: BAB1_0128; alcohol dehydrogenase, propanol-preferring: BAB1_0204.
* trans-3-Chloroallyl aldehyde => trans-3-Chloroacrylic acid. trans-3-Chloroallyl aldehyde + H2O <=> trans-3-Chloroacrylic acid + 2 H+ (R05237, EC 1.2.1.3). Catalysed by aldehyde dehydrogenase (NAD+): BAB2_0976, BAB2_0566.
* cis-3-Chloro-2-propene-1-ol => cis-3-Chloroallyl aldehyde. cis-3-Chloro-2-propene-1-ol + NAD+ <=> cis-3-Chloroallyl aldehyde + NADH + H+ (R05234, EC 1.1.1.1). Catalysed by alcohol dehydrogenase: BAB2_0506, BAB1_0871; S-(hydroxymethyl)glutathione dehydrogenase / alcohol dehydrogenase: BAB1_0128; alcohol dehydrogenase, propanol-preferring: BAB1_0204.
* cis-3-Chloroallyl aldehyde => cis-3-Chloroacrylic acid. cis-3-Chloroallyl aldehyde + H2O <=> cis-3-Chloroacrylic acid + 2 H+ (R05238, EC 1.2.1.3). Catalysed by aldehyde dehydrogenase (NAD+): BAB2_0976, BAB2_0566.
